MapMan bin: Photosynthesis > calvin cycle > ribulose-1,5-bisphosphat carboxylase/oxygenase (RuBisCo) activity > RuBisCo assembly
Species: Eucalyptus grandis
Database: MapMan bin assignment (PLAZA 5.0)
Identifier: 1.2.1.2
Parent bin: Photosynthesis > calvin cycle > ribulose-1,5-bisphosphat carboxylase/oxygenase (RuBisCo) activity
Child terms with annotated genes: Photosynthesis > calvin cycle > ribulose-1,5-bisphosphat carboxylase/oxygenase (RuBisCo) activity > RuBisCo assembly > CPN60 chaperonin heterodimer (4); Photosynthesis > calvin cycle > ribulose-1,5-bisphosphat carboxylase/oxygenase (RuBisCo) activity > RuBisCo assembly > auxiliary co-chaperone (CPN20) (1); Photosynthesis > calvin cycle > ribulose-1,5-bisphosphat carboxylase/oxygenase (RuBisCo) activity > RuBisCo assembly > auxiliary co-chaperone (CPN10) (1); Photosynthesis > calvin cycle > ribulose-1,5-bisphosphat carboxylase/oxygenase (RuBisCo) activity > RuBisCo assembly > assembly factor (RbcX) (3); Photosynthesis > calvin cycle > ribulose-1,5-bisphosphat carboxylase/oxygenase (RuBisCo) activity > RuBisCo assembly > assembly factor (RAF1) (1); Photosynthesis > calvin cycle > ribulose-1,5-bisphosphat carboxylase/oxygenase (RuBisCo) activity > RuBisCo assembly > assembly factor (RAF2) (1); Photosynthesis > calvin cycle > ribulose-1,5-bisphosphat carboxylase/oxygenase (RuBisCo) activity > RuBisCo assembly > assembly factor (BSD2) (2)

Photosynthesis > calvin cycle > ribulose-1,5-bisphosphat carboxylase/oxygenase (RuBisCo) activity > RuBisCo assembly > CPN60 chaperonin heterodimer (4):
LOC104453858, LOC104432900, LOC104442447, LOC104433762

Photosynthesis > calvin cycle > ribulose-1,5-bisphosphat carboxylase/oxygenase (RuBisCo) activity > RuBisCo assembly > auxiliary co-chaperone (CPN20) (1):
LOC104438010

Photosynthesis > calvin cycle > ribulose-1,5-bisphosphat carboxylase/oxygenase (RuBisCo) activity > RuBisCo assembly > auxiliary co-chaperone (CPN10) (1):
- LOC104441335 (10 kDa chaperonin 1, chloroplastic)

Photosynthesis > calvin cycle > ribulose-1,5-bisphosphat carboxylase/oxygenase (RuBisCo) activity > RuBisCo assembly > assembly factor (RbcX) (3):
- LOC104433841 (chaperonin-like RbcX protein 2, chloroplastic)
- LOC104445680 (chaperonin-like RBCX protein 1, chloroplastic)
- LOC104421515 (chaperonin-like RbcX protein 2, chloroplastic)

Photosynthesis > calvin cycle > ribulose-1,5-bisphosphat carboxylase/oxygenase (RuBisCo) activity > RuBisCo assembly > assembly factor (RAF1) (1):
LOC104415378

Photosynthesis > calvin cycle > ribulose-1,5-bisphosphat carboxylase/oxygenase (RuBisCo) activity > RuBisCo assembly > assembly factor (RAF2) (1):
LOC104450236

Photosynthesis > calvin cycle > ribulose-1,5-bisphosphat carboxylase/oxygenase (RuBisCo) activity > RuBisCo assembly > assembly factor (BSD2) (2):
- LOC104436690 (protein BUNDLE SHEATH DEFECTIVE 2, chloroplastic)
- LOC104437678 (protein BUNDLE SHEATH DEFECTIVE 2, chloroplastic)
